# External stimuli response > toxic compounds > arsenic > vacuolar sequestration > glutathione S-conjugate transporter

Organism: Trochodendron aralioides
Source: MapMan bin assignment (PLAZA 5.0)

Genes assigned to this bin (2):
- TAR626G0214
- TAR624G0188

Identifier: 26.7.2.4.1
Parent bin: External stimuli response > toxic compounds > arsenic > vacuolar sequestration
